# Oxidative phosphorylation - Coniophora puteana
KEGG pathway cput00190
Organism: Coniophora puteana (Eukaryotes > Fungi > Basidiomycetes > Agaricomycetes)
Derived from the reference map by orthology, which does not show that the pathway is active here.
Class: Metabolism > Energy metabolism

Reactions
* Succinate + Quinone => Fumarate + Hydroquinone. Quinone + Succinate <=> Hydroquinone + Fumarate (R02164, EC 1.3.5.1). Catalysed by succinate dehydrogenase (ubiquinone) flavoprotein subunit: CONPUDRAFT_79706; succinate dehydrogenase (ubiquinone) iron-sulfur subunit: CONPUDRAFT_131659; succinate dehydrogenase (ubiquinone) cytochrome b560 subunit: CONPUDRAFT_99408.
* Ubiquinone + NADH + H+ => Ubiquinol + NAD+. Ubiquinone + NADH + H+ + 4 H+ <=> Ubiquinol + NAD+ + 4 H+ (R11945, EC 7.1.1.2). Catalysed by NADH dehydrogenase (ubiquinone) Fe-S protein 1: CONPUDRAFT_106027; NADH dehydrogenase (ubiquinone) Fe-S protein 2: CONPUDRAFT_116646; NADH dehydrogenase (ubiquinone) Fe-S protein 3: CONPUDRAFT_161175; NADH dehydrogenase (ubiquinone) Fe-S protein 7: CONPUDRAFT_53356; NADH dehydrogenase (ubiquinone) Fe-S protein 8: CONPUDRAFT_72556; NADH dehydrogenase (ubiquinone) flavoprotein 1: CONPUDRAFT_82497; NADH dehydrogenase (ubiquinone) flavoprotein 2: CONPUDRAFT_98117.
* Ubiquinone + Succinate <=> Ubiquinol + Fumarate (R13223, EC 1.3.5.1). Catalysed by succinate dehydrogenase (ubiquinone) flavoprotein subunit: CONPUDRAFT_79706; succinate dehydrogenase (ubiquinone) iron-sulfur subunit: CONPUDRAFT_131659.

Other genes on the map
* CONPUDRAFT_56642: hypothetical protein [K03937]
* CONPUDRAFT_128055: hypothetical protein [K03938]
* CONPUDRAFT_148791: ubiquinone oxidoreductase 20 kd subunit [K03939]
* CONPUDRAFT_169428: NADH dehydrogenase, alpha subcomplex, subunit 2 [K03946]
* CONPUDRAFT_103670: hypothetical protein [K03948]
* CONPUDRAFT_141124: NADH2 dehydrogenase [K03949]
* CONPUDRAFT_84590: hypothetical protein [K03950]
* CONPUDRAFT_139630: NADH dehydrogenase, alpha subcomplex, subunit 8 [K03952]
* CONPUDRAFT_103992: NAD(P)-binding protein [K03953]
* CONPUDRAFT_78924: acyl carrier protein [K03955]
* CONPUDRAFT_81807: hypothetical protein [K11353]
* CONPUDRAFT_121866: hypothetical protein [K03959]
* CONPUDRAFT_122469: hypothetical protein [K03963]
* CONPUDRAFT_50068: hypothetical protein [K03964]
* CONPUDRAFT_130956: hypothetical protein [K03965]
* CONPUDRAFT_83035: FAD/NAD(P)-binding domain-containing protein [K03885; EC 1.6.5.9]
* CONPUDRAFT_139887: NADH dehydrogenase [K03885; EC 1.6.5.9]
* CONPUDRAFT_79636: nucleotide-binding domain-containing protein [K03885; EC 1.6.5.9]
* CONPUDRAFT_86382: ubiquinol-cytochrome c reductase iron-sulfur subunit [K00411; EC 7.1.1.8]
* CONPUDRAFT_127096: hypothetical protein [K00413]
* CONPUDRAFT_129807: LuxS MPP-like metallohydrolase [K00415]
* CONPUDRAFT_85567: Non-heme 11 kDa protein of cytochrome bc1 complex [K00416]
* CONPUDRAFT_83121: hypothetical protein [K00418]
* CONPUDRAFT_123590: ubiquinol-cytochrome C reductase UQCRX QCR9-like protein [K00419]
* CONPUDRAFT_99972: protoheme IX farnesyltransferase [K02257; EC 2.5.1.141]
* CONPUDRAFT_48105: cytochrome c oxidase subunit IV [K02263]
* CONPUDRAFT_162852: COX5A-domain-containing protein [K02264]
* CONPUDRAFT_100428: COX5B-domain-containing protein [K02265]
* CONPUDRAFT_148862: mitochondrial cytochrome c oxidase subunit VIa [K02266]
* CONPUDRAFT_80598: cytochrome c oxidase subunit VIb [K02267]
* CONPUDRAFT_156075: cytochrome-c oxidase subunit VIIa [K02269]
* CONPUDRAFT_135812: hypothetical protein [K02258]
* CONPUDRAFT_81963: electron transfer protein 1 [K02259; EC 1.17.99.9]
* CONPUDRAFT_98683: COX17-domain-containing protein [K02260]
* CONPUDRAFT_120249: cytochrome-c from the OXPHOS pathway [K08738]
* CONPUDRAFT_83440: ATP synthase F1 alpha subunit [K02132]
* CONPUDRAFT_79639: ATP synthase F1 beta subunit [K02133; EC 7.1.2.2]
* CONPUDRAFT_58702: ATP synthase F1 gamma [K02136]
* CONPUDRAFT_101631: epsilon subunit of F1F0-ATP synthase N-terminal domain-containing protein [K02134]
* CONPUDRAFT_116808: hypothetical protein [K02135]
* CONPUDRAFT_169566: hypothetical protein [K02127]
* CONPUDRAFT_153350: ATP synthase d subunit [K02138]
* CONPUDRAFT_80146: hypothetical protein [K02139]
* CONPUDRAFT_80289: hypothetical protein [K02140]
* CONPUDRAFT_158003: hypothetical protein [K02141]
* CONPUDRAFT_96915: hypothetical protein [K02142]
* CONPUDRAFT_48765: V-type ATPase [K02145; EC 7.1.2.2]
* CONPUDRAFT_82082: V-type ATPase [K02147]
* CONPUDRAFT_95070: ATPase V1 complex subunit C [K02148]
* CONPUDRAFT_97752: vacuolar ATP synthase subunit D [K02149]
* CONPUDRAFT_147070: ATPase V1 A1 complex subunit E [K02150]
* CONPUDRAFT_135126: ATPase V1 complex subunit H [K02144]
* CONPUDRAFT_98646: ATPase V0 A0 complex 116-kDa subunit [K02154]
* CONPUDRAFT_124614: vacuolar ATP synthase 16 kDa proteolipid subunit [K02155]
* CONPUDRAFT_153503: V-type ATPase [K02155]
* CONPUDRAFT_81348: hypothetical protein [K03661]
* CONPUDRAFT_123776: ATPase V0 complex subunit D [K02146]
* CONPUDRAFT_119929: hypothetical protein [K02153]
* CONPUDRAFT_152419: plasma-membrane proton-e [K01535; EC 7.1.2.1]
* CONPUDRAFT_169798: calcium ATPase transmembrane domain M-containing protein [K01535; EC 7.1.2.1]
* CONPUDRAFT_140292: calcium ATPase transmembrane domain M-containing protein [K01535; EC 7.1.2.1]
* CONPUDRAFT_83720: plasma membrane H+-transporting ATPase [K01535; EC 7.1.2.1]
* CONPUDRAFT_79190: pyrophosphatase-domain-containing protein [K01507; EC 3.6.1.1]

Modules complete in this genome
* NADH dehydrogenase (ubiquinone) Fe-S protein/flavoprotein complex, mitochondria (M00143)
